RNA processing > RNA modification > tRNA methylation > tRNA cytidine-methyltransferase (TRM140)
Schrenkiella parvula, MapMan bin assignment (PLAZA 5.0)

Identifier: 16.5.7.13
Parent bin: RNA processing > RNA modification > tRNA methylation

Genes assigned to this bin (1):
- Sp4g06300
